Citrate cycle (TCA cycle) in unclassified Lachnoclostridium (metagenomic species pangenome msp_1383c)
Subsystem of Gut microbiome atlas model msp_1383c, a genome-scale metabolic model of unclassified Lachnoclostridium (metagenomic species pangenome msp_1383c). It holds 4 reactions.
The model file names no subsystems; reactions are grouped by the subsystem or pathway that their identifiers have in BiGG, VMH, KEGG or MetaCyc, so a group may be only a fragment of its pathway.

1. Pyruvate:carbon-dioxide ligase (ADP-forming) (rxn00250), EC 6.4.1.1
   ATP + Pyruvate + H2CO3 <-> ADP + Phosphate + Oxaloacetate + H+  (cytosol)

2. Citrate oxaloacetate-lyase ((pro-3S)-CH2COO- -> acetyl-CoA) (rxn00256), EC 2.3.3.1, 2.3.3.3, 4.1.3.7
   H2O + Acetyl-CoA + Oxaloacetate -> CoA + H+ + Citrate  (cytosol)

3. (S)-Malate hydro-lyase (rxn00799), EC 4.2.1.2
   L-Malate <-> H2O + Fumarate  (cytosol)

4. Succinate:ubiquinone oxidoreductase (rxn06109), EC 1.3.5.1
   Succinate + Q <-> Fumarate + QH2  (cytosol)